Fructose and mannose metabolism - Bordetella sp. H567
KEGG pathway boh00051
Organism: Bordetella sp. H567 (Prokaryotes > Bacteria > Betaproteobacteria > Bordetella)
Projected from a reference pathway through KEGG orthologs, so not all of it need apply to this organism.
Class: Metabolism > Carbohydrate metabolism

GDP-Man biosynthesis, Fru-6P => GDP-Man (module M01000, complete in this genome)
1. D-Fructose 6-phosphate <=> D-Mannose 6-phosphate. D-Mannose 6-phosphate <=> D-Fructose 6-phosphate (R00772, EC 5.3.1.8). Catalysed by mannose-1-phosphate guanylyltransferase / mannose-6-phosphate isomerase: cpsB (AKI39_07355).
2. D-Mannose 6-phosphate <=> D-Mannose 1-phosphate (R01818, EC 5.4.2.8). Catalysed by phosphomannomutase / phosphoglucomutase: AKI39_02320, AKI39_07380.
3. D-Mannose 1-phosphate => GDP-mannose. GTP + D-Mannose 1-phosphate <=> Diphosphate + GDP-mannose (R00885, EC 2.7.7.13). Catalysed by mannose-1-phosphate guanylyltransferase / mannose-6-phosphate isomerase: cpsB.

GDP-L-Fuc biosynthesis, GDP-Man => GDP-L-Fuc (module M01016, complete in this genome)
1. GDP-mannose => GDP-4-dehydro-6-deoxy-D-mannose. GDP-mannose <=> GDP-4-dehydro-6-deoxy-D-mannose + H2O (R00888, EC 4.2.1.47). Catalysed by GDPmannose 4,6-dehydratase: AKI39_07350.
2. GDP-4-dehydro-6-deoxy-D-mannose => GDP-L-fucose. GDP-L-fucose + NADP+ <=> GDP-4-dehydro-6-deoxy-D-mannose + NADPH + H+ (R05692, EC 1.1.1.271). Catalysed by GDP-L-fucose synthase: AKI39_07345.

Further reactions
D-Fructose 1,6-bisphosphate => D-Fructose 6-phosphate. D-Fructose 1,6-bisphosphate + H2O <=> D-Fructose 6-phosphate + Orthophosphate (R00762, EC 3.1.3.11). Catalysed by fructose-1,6-bisphosphatase I: AKI39_16040.
D-Fructose 1,6-bisphosphate <=> D-Glyceraldehyde 3-phosphate. D-Fructose 1,6-bisphosphate <=> Glycerone phosphate + D-Glyceraldehyde 3-phosphate (R01068, EC 4.1.2.13). Catalysed by fructose-bisphosphate aldolase, class II: AKI39_04515.
D-Glyceraldehyde 3-phosphate <=> Glycerone phosphate (R01015, EC 5.3.1.1). Catalysed by triosephosphate isomerase (TIM): AKI39_18315.
D-Fructose 1-phosphate <=> Glycerone phosphate + D-Glyceraldehyde (R02568, EC 4.1.2.13). Catalysed by fructose-bisphosphate aldolase, class II: AKI39_04515.
D-Mannose => D-Mannose 6-phosphate. Protein N(pi)-phospho-L-histidine + D-Mannose <=> Protein histidine + D-Mannose 6-phosphate (R02630, EC 2.7.1.191). Catalysed by mannose PTS system EIIA component: AKI39_09140.
2-Dehydro-3-deoxy-L-rhamnonate => 2,4-Diketo-3-deoxy-L-fuconate. 2-Dehydro-3-deoxy-L-rhamnonate + NAD+ <=> 2,4-Diketo-3-deoxy-L-fuconate + NADH + H+ (R11339, EC 1.1.1.401). Catalysed by 2-dehydro-3-deoxy-L-rhamnonate dehydrogenase (NAD+): AKI39_16775, AKI39_21445.
2,4-Diketo-3-deoxy-L-fuconate => (S)-Lactate. 2,4-Diketo-3-deoxy-L-fuconate + H2O <=> (S)-Lactate + Pyruvate (R10691, EC 3.7.1.26). Catalysed by 2,4-didehydro-3-deoxy-L-rhamnonate hydrolase: AKI39_02645, AKI39_16780.
2-Dehydro-3-deoxy-L-fuconate => 2,4-Diketo-3-deoxy-L-fuconate. 2-Dehydro-3-deoxy-L-fuconate + NAD+ <=> 2,4-Diketo-3-deoxy-L-fuconate + NADH + H+ (R10690, EC 1.1.1.434). Catalysed by 2-dehydro-3-deoxy-L-fuconate 4-dehydrogenase: AKI39_02640.

Modules complete in this genome
GDP-L-Fuc biosynthesis, GDP-Man => GDP-L-Fuc (M01016)
GDP-Man biosynthesis, Fru-6P => GDP-Man (M01000)
